# Cellular respiration > tricarboxylic acid cycle > succinate dehydrogenase complex > components > component SDH7

Organism: Physcomitrium patens
Source: MapMan bin assignment (PLAZA 5.0)

Genes assigned to this bin (1):
- LOC112284870 (succinate dehydrogenase subunit 7A, mitochondrial)

Identifier: 2.3.6.1.7
Parent bin: Cellular respiration > tricarboxylic acid cycle > succinate dehydrogenase complex > components
